Malonyl-CoA biosynthesis in Thalassococcus profundi

Class: Lipid metabolism. Proteins placed by automatic annotation (unreviewed entries).

Sub-pathway: malonyl-CoA from acetyl-CoA
Step 1 of 1: biotin carboxylase (EC 6.3.4.14). Genes: accC (DU478_11055, A0A369TPQ8)
  N(6)-biotinyl-L-lysyl-[protein] + hydrogencarbonate + ATP = N(6)-carboxybiotinyl-L-lysyl-[protein] + ADP + phosphate + H(+) [RHEA:13501]
Step 1 of 1: acetyl-CoA carboxytransferase (EC 2.1.3.15). Genes: accD (DU478_21675, A0A369TH30), accA (DU478_15835, A0A369TJF5)
  N(6)-carboxybiotinyl-L-lysyl-[protein] + acetyl-CoA = N(6)-biotinyl-L-lysyl-[protein] + malonyl-CoA [RHEA:54728]
